1,2-propanediol degradation in Cytobacillus solani

Class: Polyol metabolism. Proteins placed by automatic annotation (unreviewed entries).

Member: phosphate propanoyltransferase (EC 2.3.1.222). Genes: AN957_15650 (A0A0Q3VK05)
  propanoyl-CoA + phosphate = propanoyl phosphate + CoA [RHEA:28046]
